EMBL GEMs Actinotignum urinale DSM 15805: Lipopolysaccharide Biosynthesis / Recycling
Organism: Actinotignum urinale DSM 15805
4 reactions.
The model file names no subsystems; reactions are grouped by the subsystem or pathway that their identifiers have in BiGG, VMH, KEGG or MetaCyc, so a group may be only a fragment of its pathway.

1. Galactosyltransferase LPS O antigen biosynthesis
   Undecaprenyl phosphate + UDPgalactose -> UMP + Undecaprenyl-diphosphate-galactose  (cytosol)

2. Rhamnosyl transferase LPS O antigen biosynthesis
   DTDP-L-rhamnose + Undecaprenyl-diphosphate-galactose -> DTDP + H+ + Undecaprenyl-diphosphate-galactose-rhamnose  (cytosol)

3. Mannosyl transferase LPS O antigen biosynthesis
   GDP-D-mannose + Undecaprenyl-diphosphate-galactose-rhamnose -> GDP + H+ + Undecaprenyl-diphosphate-galactose-rhamnose-mannose  (cytosol)

4. Abequosyl transferase LPS O antigen biosynthesis
   Undecaprenyl-diphosphate-galactose-rhamnose-mannose + CDP-abequose -> CDP + H+ + Undecaprenyl diphosphate galactose-rhamnose-mannose-abequose  (cytosol)